Lelliottia_amnigena_S4_bc4_testmultiplegenomes (TheMEMOLab/SalmonMicrobialGenomeAtlas_SMGA): Propanoate metabolism
Organism: Lelliottia amnigena
6 reactions and 12 genes.

1. Acetoacetyl Coenzyme A:Acetate Coa-Transferase, EC 6.2.1.16
   Acetoacetate + ATP + Coenzyme A -> Acetoacetyl-CoA + AMP + Diphosphate  (cytosol)
   Genes: Lelliottia_amnigena_S4_bc4__testmultiplegenomes.RAST.CDS.393 or Lelliottia_amnigena_S4_bc4__testmultiplegenomes.RAST.CDS.4302

2. Acylyl-CoA reductase
   proton + Nicotinamide adenine dinucleotide phosphate - reduced + acryloyl-CoA(4-) <-> Nicotinamide adenine dinucleotide phosphate + Propanoyl-CoA  (cytosol)
   Genes: Lelliottia_amnigena_S4_bc4__testmultiplegenomes.RAST.CDS.1869

3. Phosphate acetyltransferase, EC 2.3.1.222, 2.3.1.8
   hydrogenphosphate + Propanoyl-CoA -> Coenzyme A + Propanoyl phosphate  (cytosol)
   Genes: Lelliottia_amnigena_S4_bc4__testmultiplegenomes.RAST.CDS.953

4. Propionate kinase, EC 2.7.2.15
   ADP + Propanoyl phosphate <-> ATP + Propionate  (cytosol)
   Genes: Lelliottia_amnigena_S4_bc4__testmultiplegenomes.RAST.CDS.1734

5. 2-Methylisocitrate Dehydratase, EC 4.2.1.99
   (Z)-but-2-ene-1,2,3-tricarboxylate + Water <-> (2S,3R)-3-hydroxybutane-1,2,3-tricarboxylate  (cytosol)
   Genes: Lelliottia_amnigena_S4_bc4__testmultiplegenomes.RAST.CDS.210 or Lelliottia_amnigena_S4_bc4__testmultiplegenomes.RAST.CDS.209 or Lelliottia_amnigena_S4_bc4__testmultiplegenomes.RAST.CDS.3133

6. 2-Oxobutanoate formate lyase, EC 2.3.1, 2.3.1.54
   2-Oxobutanoate + Coenzyme A -> Formate + Propanoyl-CoA  (cytosol)
   Genes: (Lelliottia_amnigena_S4_bc4__testmultiplegenomes.RAST.CDS.3820 or Lelliottia_amnigena_S4_bc4__testmultiplegenomes.RAST.CDS.3733 or Lelliottia_amnigena_S4_bc4__testmultiplegenomes.RAST.CDS.1733 or Lelliottia_amnigena_S4_bc4__testmultiplegenomes.RAST.CDS.3821) or Lelliottia_amnigena_S4_bc4__testmultiplegenomes.RAST.CDS.1733